Gut microbiome atlas model msp_0272: Phenylalanine, tyrosine and tryptophan biosynthesis
Organism: unclassified Blautia (metagenomic species pangenome msp_0272)
18 reactions.
The model file names no subsystems; reactions are grouped by the subsystem or pathway that their identifiers have in BiGG, VMH, KEGG or MetaCyc, so a group may be only a fragment of its pathway.

1. L-Serine hydro-lyase (adding indoleglycerol-phosphate) (rxn00474), EC 4.2.1.20
   L-Serine + indol => H2O + L-Tryptophan  (cytosol)

2. L-Arogenate hydro-lyase (decarboxylating) (rxn00490), EC 4.2.1.51, 4.2.1.91
   H+ + Pretyrosine => H2O + CO2 + L-Phenylalanine  (cytosol)

3. Phosphoenolpyruvate:D-erythrose-4-phosphate (rxn01332), EC 2.5.1.54, 4.1.2.15
   H2O + Phosphoenolpyruvate + D-Erythrose4-phosphate => Phosphate + H+ + DAHP  (cytosol)

4. 2-Dehydro-3-deoxy-D-arabino-heptonate 7-phosphate phosphate-lyase (rxn02212), EC 4.2.3.4, 4.6.1.3
   DAHP => Phosphate + H+ + 5-Dehydroquinate  (cytosol)

5. 3-Dehydroquinate hydro-lyase (rxn02213), EC 4.2.1.10
   5-Dehydroquinate => H2O + 3-Dehydroshikimate  (cytosol)

6. Shikimate:NADP+ 5-oxidoreductase (rxn01740), EC 1.1.1.25, 1.1.1.282
   NADP + Shikimate <=> NADPH + H+ + 3-Dehydroshikimate  (cytosol)

7. (1S,2R)-1-C-(indol-3-yl)glycerol 3-phosphate (rxn01682), EC 4.1.2.8, 4.2.1.20
   Glyceraldehyde3-phosphate + indol => Indoleglycerol phosphate  (cytosol)

8. ATP:shikimate 3-phosphotransferase (rxn01739), EC 2.7.1.71
   ATP + Shikimate => ADP + 3-phosphoshikimate  (cytosol)

9. Phosphoenolpyruvate:3-phosphoshikimate (rxn02476), EC 2.5.1.19
   Phosphoenolpyruvate + 3-phosphoshikimate <=> Phosphate + H+ + 5-O--1-Carboxyvinyl-3-phosphoshikimate  (cytosol)

10. 5-O-(1-Carboxyvinyl)-3-phosphoshikimate phosphate-lyase (rxn01255), EC 4.2.3.5
   5-O--1-Carboxyvinyl-3-phosphoshikimate => Phosphate + H+ + Chorismate  (cytosol)

11. Chorismate pyruvate-lyase (amino-accepting) (rxn00726), EC 4.1.3.27
   NH3 + Chorismate => H2O + Pyruvate + H+ + Anthranilate  (cytosol)

12. N-(5-Phospho-D-ribosyl)anthranilate:pyrophosphate (rxn00791), EC 2.4.2.18
   Anthranilate + PRPP => PPi + N-5-phosphoribosyl-anthranilate  (cytosol)

13. N-(5-Phospho-beta-D-ribosyl)anthranilate ketol-isomerase (rxn02508), EC 5.3.1.24
   N-5-phosphoribosyl-anthranilate <=> 1-(2-carboxyphenylamino)-1-deoxyribulose 5-phosphate  (cytosol)

14. 1-(2-Carboxyphenylamino)-1-deoxy-D-ribulose-5-phosphate (rxn02507), EC 4.1.1.48
   H+ + 1-(2-carboxyphenylamino)-1-deoxyribulose 5-phosphate => H2O + CO2 + Indoleglycerol phosphate  (cytosol)

15. Chorismate pyruvate-lyase (amino-accepting) (rxn00727), EC 4.1.3.27
   L-Glutamine + Chorismate => Pyruvate + L-Glutamate + H+ + Anthranilate  (cytosol)

16. Chorismate pyruvatemutase (rxn01256), EC 5.4.99.5
   Chorismate => Prephenate  (cytosol)

17. Prephenate hydro-lyase (decarboxylating) (rxn01000), EC 4.2.1.51, 4.2.1.91
   H+ + Prephenate => H2O + CO2 + Phenylpyruvate  (cytosol)

18. Prephenate:NAD+ oxidoreductase(decarboxylating) (rxn01268), EC 1.3.1.12, 1.3.1.43, 1.3.1.52
   NAD + Prephenate => NADH + CO2 + p-hydroxyphenylpyruvate  (cytosol)